L-methionine biosynthesis via salvage pathway in Helicobacter ganmani

Class: Amino-acid biosynthesis. Proteins placed by automatic annotation (unreviewed entries).

Other members. Genes: CQA43_03785 (A0A3D8IDN0)
